L-serine biosynthesis II

Organism: Zea mays CML52
Source: MaizeGDB_E2P2_CML52 E2P2 pathway table (computationally predicted pathway/genome database)
The source copy stores no step order; order and directions below are inferred from shared metabolites.

Identifier: PWY-8011
Synonyms: glycerate–serine pathway
Pathway class: L-serine Biosynthesis
Linked pathways: 3-phospho-D-glycerate -> glycolysis IV (plant cytosol)
Expected taxonomic range: Viridiplantae
Expected taxonomic range: Viridiplantae
References: PMID 29593770, 10970181, 9177031, 21205613, 23098902, 13385257, 4315933

Summary (from the reference record of this pathway):
General Background L-serine biosynthesis is a major metabolic pathway in many organisms. Its end product, L-serine, is not only used in protein synthesis, but also as a precursor for the biosynthesis of glycine, cysteine, tryptophan, and phospholipids. In addition, it directly or indirectly serves as a source of one-carbon units for the biosynthesis of various compounds. Three different L-serine biosynthetic pathways operate in plants. The best studied pathway occurs in relation to photorespiration, where serine is formed from two molecules of glycine. Another pathway, which operates in plastids and forms 3-phosphooxypyruvate as an intermediate, is described in L-serine biosynthesis I. The third pathway, described here, is initiated in the cytosol and involves a (R)-glycerate intermediate. Sbout This Pathway The glycerate–serine pathway is initiated in the cytosol by the enzyme EC 3.1.3.38, 3-phosphoglycerate phosphatase (PGA phosphatase). This enzyme, which has been described in 1971 [PMID 10970181], has not been studied since and the gene encoding it is not known yet. The enzyme has a broad specificity, but 3-phospho-D-glycerate is its preferred substrate. It is confined to the cytosol and is active at low pH (optimum pH 5.9). Its activity was found high in a C4 plant (sorghum), where serine formation via the photorespiratory pathway is very limited due to a low or absent photorespiration. So far PGA phosphatase has only been reported from plants. The second step of the pathway is catalyzed by isoforms of glycerate dehydrogenase/hydroxypyruvate reductases (HPRs). Three isoforms of hydroxypyruvate reductase have been described in plants - a peroxisomal form (HPR1) [PMID 9177031], a cytosolic form (HPR2) [PMID 3548703, 3281657, 16667010, 2039466, 18952776], and a plastidal form (HPR3) [PMID 16666441, 21205613]. While the cytosolic isoform is the most relevant to this cytosolic pathway, it is not impossible that the pathway occurs under certain conditions also in the peroxisome or plastid [PMID 29593770]. Enzymes catalyzing the last step of the pathway, aminotransferases that form L-serine from hydroxypyruvate, exist in the peroxisome, cytosol and plastid [PMID 21205613]. The reaction can proceed with either L-alanine (EC 2.6.1.51, serine—pyruvate transaminase) or glycine (EC 2.6.1.45, serine—glyoxylate transaminase) as the amino group donor. The Arabidopsis enzyme AGT1, which is classified as EC 2.6.1.14, asparagine—oxo-acid transaminase, can transaminate hydroxypyruvate using L-alanine, L-asparagine, glycine and other amino acids [PMID 23098902]. While the first enzyme of the pathway has so far been described only from plants, the later steps of the pathway, resulting in the production of L-serine from (R)-glycerate, have been described from animals [PMID 13385257] and bacteria [PMID 4315933].

Reactions in order:
1. D-glycerate + NAD(P)+ <=> hydroxypyruvate + NAD(P)H + H+ (EC 1.1.1.81; HYDROXYPYRUVATE-REDUCTASE-RXN)
   enzyme: hydroxypyruvate reductase, encoded by Zm00019ab086430, Zm00019ab094220, Zm00019ab218990, Zm00019ab287730, Zm00019ab325970, Zm00019ab399250, Zm00019ab405250, Zm00019ab405270, Zm00019ab421950, Zm00019ab429580
2. glycine + hydroxypyruvate <=> glyoxylate + L-serine (EC 2.6.1.45; SERINE-GLYOXYLATE-AMINOTRANSFERASE-RXN)
   enzyme: serine--glyoxylate transaminase, encoded by Zm00019ab034000
3. L-alanine + hydroxypyruvate <=> pyruvate + L-serine (EC 2.6.1.51; SERINE--PYRUVATE-AMINOTRANSFERASE-RXN)
   enzyme: serine--pyruvate transaminase, encoded by Zm00019ab034000
   follows step 1

Genes (11): Zm00019ab086430, Zm00019ab094220, Zm00019ab218990, Zm00019ab287730, Zm00019ab325970, Zm00019ab399250, Zm00019ab405250, Zm00019ab405270, Zm00019ab421950, Zm00019ab429580, Zm00019ab034000
